L-proline biosynthesis in Novosphingobium sediminis

Class: Amino-acid biosynthesis. Proteins placed by automatic annotation (unreviewed entries).

Sub-pathway: L-glutamate 5-semialdehyde from L-glutamate
Step 1 of 2: glutamate 5-kinase (EC 2.7.2.11). Genes: proB1 (NSE01_09520, A0A512AHD8)
  L-glutamate + ATP = L-glutamyl 5-phosphate + ADP [RHEA:14877]
Step 2 of 2: glutamate-5-semialdehyde dehydrogenase (EC 1.2.1.41). Genes: proA (NSE01_20240, A0A512AKG0)
  L-glutamate 5-semialdehyde + phosphate + NADP(+) = L-glutamyl 5-phosphate + NADPH + H(+) [RHEA:19541]

Sub-pathway: L-proline from L-glutamate 5-semialdehyde
Step 1 of 1: pyrroline-5-carboxylate reductase (EC 1.5.1.2). Genes: proC (NSE01_09560, A0A512AHG1)
  L-proline + NAD(+) = (S)-1-pyrroline-5-carboxylate + NADH + 2 H(+) [RHEA:14105]
  L-proline + NADP(+) = (S)-1-pyrroline-5-carboxylate + NADPH + 2 H(+) [RHEA:14109]
